Spermidine biosynthesis in Pseudomyxococcus hansupus

Class: Amine and polyamine biosynthesis. Proteins placed by automatic annotation (unreviewed entries).

Sub-pathway: spermidine from putrescine
Step 1 of 1: spermidine synthase (EC 2.5.1.16). Genes: speE (A176_001470, A0A0H4WSM8), speE (A176_005778, A0A0H4WZJ6)
  S-adenosyl 3-(methylsulfanyl)propylamine + putrescine = S-methyl-5'-thioadenosine + spermidine + H(+) [RHEA:12721]
